A KEGG organism pathway
Organism: Sorghum bicolor (sorghum) (Eukaryotes > Plants > Monocots > Grass family)
Derived from the reference map by orthology, which does not show that the pathway is active here.

[Reaction sequence 1 (genes listed for only part of it)]
1. (6Z,9Z,12Z,15Z,18Z,21Z)-Tetracosahexaenoyl-CoA => (2E,6Z,9Z,12Z,15Z,18Z,21Z)-Tetracosaheptaenoyl-CoA. (6Z,9Z,12Z,15Z,18Z,21Z)-Tetracosahexaenoyl-CoA + Oxygen <=> (2E,6Z,9Z,12Z,15Z,18Z,21Z)-Tetracosaheptaenoyl-CoA + Hydrogen peroxide (R07934, EC 1.3.3.6). Catalysed by acyl-CoA oxidase: 110430258, 110430730, 110435557, 8060086, 8065986, 8071215, 8071364, 8075120.
2. (2E,6Z,9Z,12Z,15Z,18Z,21Z)-Tetracosaheptaenoyl-CoA => (3R,6Z,9Z,12Z,15Z,18Z,21Z)-3-Hydroxytetracosahexaenoyl-CoA. Reaction R07935. No gene is listed for this step.
3. (3R,6Z,9Z,12Z,15Z,18Z,21Z)-3-Hydroxytetracosahexaenoyl-CoA => (6Z,9Z,12Z,15Z,18Z,21Z)-3-Oxotetracosahexaenoyl-CoA. Reaction R07936. No gene is listed for this step.
4. (6Z,9Z,12Z,15Z,18Z,21Z)-3-Oxotetracosahexaenoyl-CoA => (4Z,7Z,10Z,13Z,16Z,19Z)-Docosahexaenoyl-CoA. (4Z,7Z,10Z,13Z,16Z,19Z)-Docosahexaenoyl-CoA + Acetyl-CoA <=> CoA + (6Z,9Z,12Z,15Z,18Z,21Z)-3-Oxotetracosahexaenoyl-CoA (R07937, EC 2.3.1.16). Catalysed by acetyl-CoA acyltransferase 1: 110434686, 8059276.
5. New starting compound: (6Z,9Z,12Z,15Z,18Z)-Tetracosapentaenoyl-CoA => (2E,6Z,9Z,12Z,15Z,18Z)-Tetracosahexaenoyl-CoA. (6Z,9Z,12Z,15Z,18Z)-Tetracosapentaenoyl-CoA + Oxygen <=> (2E,6Z,9Z,12Z,15Z,18Z)-Tetracosahexaenoyl-CoA + Hydrogen peroxide (R07950, EC 1.3.3.6). Catalysed by acyl-CoA oxidase: 110430258, 110430730, 110435557, 8060086, 8065986, 8071215, 8071364, 8075120.
6. (2E,6Z,9Z,12Z,15Z,18Z)-Tetracosahexaenoyl-CoA => (3R,6Z,9Z,12Z,15Z,18Z)-3-Hydroxytetracosapentaenoyl-CoA. Reaction R07951. No gene is listed for this step.
7. (3R,6Z,9Z,12Z,15Z,18Z)-3-Hydroxytetracosapentaenoyl-CoA => (6Z,9Z,12Z,15Z,18Z)-3-Oxotetracosapentaenoyl-CoA. Reaction R07952. No gene is listed for this step.
8. (6Z,9Z,12Z,15Z,18Z)-3-Oxotetracosapentaenoyl-CoA => (4Z,7Z,10Z,13Z,16Z)-Docosapentaenoyl-CoA. (4Z,7Z,10Z,13Z,16Z)-Docosapentaenoyl-CoA + Acetyl-CoA <=> CoA + (6Z,9Z,12Z,15Z,18Z)-3-Oxotetracosapentaenoyl-CoA (R07953, EC 2.3.1.16). Catalysed by acetyl-CoA acyltransferase 1: 110434686, 8059276.

[Further reactions]
  (4Z,7Z,10Z,13Z,16Z,19Z)-Docosahexaenoyl-CoA => (4Z,7Z,10Z,13Z,16Z,19Z)-Docosahexaenoic acid. (4Z,7Z,10Z,13Z,16Z,19Z)-Docosahexaenoyl-CoA + H2O <=> CoA + (4Z,7Z,10Z,13Z,16Z,19Z)-Docosahexaenoic acid (R08180, EC 3.1.2.2). Catalysed by acyl-coenzyme A thioesterase 1/2/4: 8155394, 8155556.
  Palmitoyl-CoA => Hexadecanoic acid. Palmitoyl-CoA + H2O <=> CoA + Hexadecanoic acid (R01274, EC 3.1.2.2). Catalysed by acyl-coenzyme A thioesterase 1/2/4: 8155394, 8155556.
  Octadecanoyl-[acyl-carrier protein] => Oleoyl-[acyl-carrier protein]. Octadecanoyl-[acyl-carrier protein] + 2 Reduced ferredoxin + Oxygen + 2 H+ <=> Oleoyl-[acyl-carrier protein] + 2 Oxidized ferredoxin + 2 H2O (R03370, EC 1.14.19.2). Catalysed by acyl-[acyl-carrier protein] desaturase: 110434657, 8056075, 8058975, 8059364, 8061464, 8061637, 8066284, 8070798, 8071155, 8083838.
  3-Oxostearoyl-CoA + NADPH + H+ => NADP+ + 3-Hydroxyoctadecanoyl-CoA. 3-Oxostearoyl-CoA + NADPH + H+ <=> 3-Hydroxyoctadecanoyl-CoA + NADP+ (R07759, EC 1.1.1.330). Catalysed by 17beta-estradiol 17-dehydrogenase / very-long-chain 3-oxoacyl-CoA reductase: 8060162, 8060163, 8070611, 8072816, 8072821, 8072824, 8072827, 8080595, 8082647.
  3-Hydroxyoctadecanoyl-CoA => (2E)-Octadecenoyl-CoA. 3-Hydroxyoctadecanoyl-CoA <=> (2E)-Octadecenoyl-CoA + H2O (R07760, EC 4.2.1.134). Catalysed by very-long-chain (3R)-3-hydroxyacyl-CoA dehydratase: 8060797, 8060798, 8061772.
  NADPH + H+ + (2E)-Octadecenoyl-CoA => Stearoyl-CoA. (2E)-Octadecenoyl-CoA + NADPH + H+ <=> Stearoyl-CoA + NADP+ (R07761, EC 1.3.1.93). Catalysed by very-long-chain enoyl-CoA reductase: 8060800.
  Oleoyl-CoA => (9Z)-Octadecenoic acid. Oleoyl-CoA + H2O <=> CoA + (9Z)-Octadecenoic acid (R08176, EC 3.1.2.2). Catalysed by acyl-coenzyme A thioesterase 1/2/4: 8155394, 8155556.
  Links Oleoyl-CoA and Linoleoyl-CoA. Oleoyl-CoA + 2 Ferrocytochrome b5 + Oxygen + 2 H+ <=> Linoleoyl-CoA + 2 Ferricytochrome b5 + 2 H2O (R11043, EC 1.14.19.6). Catalysed by omega-6 fatty acid desaturase / acyl-lipid omega-6 desaturase (Delta-12 desaturase): 110435045, 8060698, 8066368.
  gamma-Linolenoyl-CoA => (6Z,9Z,12Z)-Octadecatrienoic acid. gamma-Linolenoyl-CoA + H2O <=> CoA + (6Z,9Z,12Z)-Octadecatrienoic acid (R08181, EC 3.1.2.2). Catalysed by acyl-coenzyme A thioesterase 1/2/4: 8155394, 8155556.
  Linoleoyl-CoA => Linoleate. Linoleoyl-CoA + H2O <=> CoA + Linoleate (R08177, EC 3.1.2.2). Catalysed by acyl-coenzyme A thioesterase 1/2/4: 8155394, 8155556.
  (9Z,12Z,15Z)-Octadecatrienoyl-CoA => (9Z,12Z,15Z)-Octadecatrienoic acid. (9Z,12Z,15Z)-Octadecatrienoyl-CoA + H2O <=> CoA + (9Z,12Z,15Z)-Octadecatrienoic acid (R08178, EC 3.1.2.2). Catalysed by acyl-coenzyme A thioesterase 1/2/4: 8155394, 8155556.
  Stearoyl-CoA => Octadecanoic acid. Stearoyl-CoA + H2O <=> CoA + Octadecanoic acid (R08174, EC 3.1.2.2). Catalysed by acyl-coenzyme A thioesterase 1/2/4: 8155394, 8155556.
  Eicosanoyl-CoA => Icosanoic acid. Eicosanoyl-CoA + H2O <=> CoA + Icosanoic acid (R08175, EC 3.1.2.2). Catalysed by acyl-coenzyme A thioesterase 1/2/4: 8155394, 8155556.
  (5Z,8Z,11Z,14Z,17Z)-Icosapentaenoyl-CoA => (5Z,8Z,11Z,14Z,17Z)-Icosapentaenoic acid. (5Z,8Z,11Z,14Z,17Z)-Icosapentaenoyl-CoA + H2O <=> CoA + (5Z,8Z,11Z,14Z,17Z)-Icosapentaenoic acid (R08179, EC 3.1.2.2). Catalysed by acyl-coenzyme A thioesterase 1/2/4: 8155394, 8155556.
  8,11,14-Eicosatrienoyl-CoA => Dihomo-gamma-linolenate. 8,11,14-Eicosatrienoyl-CoA + H2O <=> CoA + Dihomo-gamma-linolenate (R08182, EC 3.1.2.2). Catalysed by acyl-coenzyme A thioesterase 1/2/4: 8155394, 8155556.
  Arachidonyl-CoA => Arachidonate. Arachidonyl-CoA + H2O <=> CoA + Arachidonate (R08183, EC 3.1.2.2). Catalysed by acyl-coenzyme A thioesterase 1/2/4: 8155394, 8155556.

This pathway is Biosynthesis of unsaturated fatty acids - Sorghum bicolor (sorghum).
KEGG pathway sbi01040
Class: Metabolism > Lipid metabolism

[Modules complete in this genome]
  Fatty acid elongation in endoplasmic reticulum (M00415)
